Organism: Cardamine hirsuta
Source: MapMan bin assignment (PLAZA 5.0)

Genes assigned to this bin (10):
CARHR211250, CARHR159140, CARHR279400, CARHR063330, CARHR280370, CARHR242690, CARHR202850, CARHR246010, CARHR251720, CARHR113690

MapMan bin: Cell cycle organisation > cell cycle control > cyclin-dependent regulation > cyclin activities > cyclin (CYCD)
Identifier: 13.1.1.1.4
Parent bin: Cell cycle organisation > cell cycle control > cyclin-dependent regulation > cyclin activities
